N-acetylmuramate degradation in Micromonospora globispora

Class: Amino-sugar metabolism. Proteins placed by automatic annotation (unreviewed entries).

Member: N-acetylmuramic acid 6-phosphate etherase (EC 4.2.1.126). Genes: murQ (DLJ46_09695, A0A317K8Z1)
  N-acetyl-D-muramate 6-phosphate + H2O = N-acetyl-D-glucosamine 6-phosphate + (R)-lactate [RHEA:26410]
